Organism: Helicobacter saguini. Proteins placed by automatic annotation (unreviewed entries).

Member: pyruvate, water dikinase (EC 2.7.9.2). Genes: ppsA (LS64_001270, A0A347VMV7)
  pyruvate + ATP + H2O = phosphoenolpyruvate + AMP + phosphate + 2 H(+) [RHEA:11364]
Member: triose-phosphate isomerase (EC 5.3.1.1). Genes: LS64_004795 (A0A347VPK6)
  D-glyceraldehyde 3-phosphate = dihydroxyacetone phosphate [RHEA:18585]

Pathway: gluconeogenesis (carbohydrate biosynthesis) in Helicobacter saguini.
